MapMan bin: Protein homeostasis > protein storage > seed storage protein activities > 7S globulin family > globulin seed storage protein
Species: Lotus japonicus
Database: MapMan bin assignment (MapMan store resource 543)
Identifier: 19.5.1.4.2
Parent bin: Protein homeostasis > protein storage > seed storage protein activities > 7S globulin family

Genes assigned to this bin (2):
- lotjagi3g1v0160700
- lotjagi2g1v0363000
